A KEGG organism pathway
Organism: Piliocolobus tephrosceles (Ugandan red Colobus) (Eukaryotes > Animals > Mammals > Primates)
Projected from a reference pathway through KEGG orthologs, so not all of it need apply to this organism.

Interactions and regulation (reference wiring, genes placed by orthology)
  111541933 [SP1] binds ZBTB17.
  CEBPA induces expression of PER2.
  LYL1 binds TCF3.
  SPI1 induces expression of CD14, ITGAM and FCGR1A.
  RXRB group (RXRB, RXRG, 111523996 [RXRA], 111534772 [RXRA]) binds PPARG.
  SIN3A binds NCOR1.
  NFKBIZ binds NFKB1/RELA.

Genes
  HPGD (111554049): 15-hydroxyprostaglandin dehydrogenase [NAD(+)] [K00069; EC 1.1.1.141]
  FUT8 (111556005): alpha-(1,6)-fucosyltransferase isoform X1 [K00717; EC 2.4.1.68]
  ELANE (111534745): neutrophil elastase isoform X1 [K01327; EC 3.4.21.37]
  PLAT (111544095): tissue-type plasminogen activator [K01343; EC 3.4.21.68]
  PLAU (111537839): urokinase-type plasminogen activator isoform X1 [K01348; EC 3.4.21.73]
  GZMB (111552883): granzyme B [K01353; EC 3.4.21.79]
  MMP3 (111540075): stromelysin-1 [K01394; EC 3.4.24.17]
  MMP9 (111530012): matrix metalloproteinase-9 [K01403; EC 3.4.24.35]
  111550237: wingless-type MMTV integration site family, member 16 [K01558]
  113224821: wingless-type MMTV integration site family, member 16 [K01558]
  BAX (111520083): apoptosis regulator BAX isoform X1 [K02159]
  BCL2A1 (111527179): bcl-2-related protein A1 [K02162]
  CDK9 (111545898): cyclin-dependent kinase 9 [K02211; EC 2.7.11.22, 2.7.11.23]
  NFKB1 (111547971): nuclear factor NF-kappa-B p105 subunit isoform X1 [K02580]
  NGFR (111537554): tumor necrosis factor receptor superfamily member 16 [K02583]
  PER2 (111553762): period circadian protein 2 [K02633]
  CD40 (111530033): tumor necrosis factor receptor superfamily member 5 isoform X1 [K03160]
  TRAF1 (111550331): TNF receptor-associated factor 1 [K03172]
  NTRK1 (111543817): high affinity nerve growth factor receptor [K03176; EC 2.7.10.1]
  ETV7 (111542975): transcription factor ETV7 isoform X3 [K03211]
  ETV6 (111552119): transcription factor ETV6 isoform X1 [K03211]
  POLK (111539938): DNA polymerase kappa [K03511; EC 2.7.7.7]
  PDGFA (111523727): platelet-derived growth factor subunit A isoform X1 [K04359]
  ELK4 (111522698): ETS domain-containing protein Elk-4 [K04376]
  MYC (111550563): myc proto-oncogene protein [K04377]
  IL1R2 (111542170): interleukin-1 receptor type 2 isoform X1 [K04387]
  TGFBR2 (111526524): TGF-beta receptor type-2 isoform X1 [K04388; EC 2.7.11.30]
  CD14 (111528037): monocyte differentiation antigen CD14 [K04391]
  GADD45B (111520681): growth arrest and DNA damage-inducible protein GADD45 beta [K04402]
  GADD45G (111528537): growth arrest and DNA damage-inducible protein GADD45 gamma [K04402]
  GADD45A (111541101): growth arrest and DNA damage-inducible protein GADD45 alpha [K04402]
  TP53 (111527100): cellular tumor antigen p53 isoform X1 [K04451]
  DDIT3 (111541810): DNA damage-inducible transcript 3 protein isoform X1 [K04452]
  MAX (111555948): protein max isoform X1 [K04453]
  MEF2C (111544469): myocyte-specific enhancer factor 2C isoform X1 [K04454]
  BCL2L1 (111548123): bcl-2-like protein 1 isoform X1 [K04570]
  NCOR1 (111526448): nuclear receptor corepressor 1 isoform X1 [K04650]
  SMAD1 (111552677): mothers against decapentaplegic homolog 1 [K04676]
  111541933: transcription factor Sp1 isoform X1 [K04684]
  ATM (111540104): serine-protein kinase ATM isoform X1 [K04728; EC 2.7.11.1]
  RELA (111522422): transcription factor p65 isoform X1 [K04735]
  IL3 (111527574): interleukin-3 [K04736]
  IL2RB (111549045): interleukin-2 receptor subunit beta isoform X1 [K05069]
  IGF1R (111548389): insulin-like growth factor 1 receptor isoform X1 [K05087; EC 2.7.10.1]
  CSF1R (111552684): macrophage colony-stimulating factor 1 receptor [K05090; EC 2.7.10.1]
  FLT3 (111540451): receptor-type tyrosine-protein kinase FLT3 isoform X1 [K05092; EC 2.7.10.1]
  FLT1 (111540453): vascular endothelial growth factor receptor 1 isoform X1 [K05096; EC 2.7.10.1]
  MET (111553422): hepatocyte growth factor receptor [K05099; EC 2.7.10.1]
  GRIA3 (111536046): glutamate receptor 3 isoform X1 [K05199]
  111545997: neutrophil defensin 4-like [K05230]
  IL6 (111545050): interleukin-6 isoform X1 [K05405]
  CD86 (111544134): T-lymphocyte activation antigen CD86 isoform X1 [K05413]
  CSF2 (111527561): granulocyte-macrophage colony-stimulating factor [K05427]
  IGF1 (111523785): insulin-like growth factor I isoform X1 [K05459]
  PTK2 (111553372): focal adhesion kinase 1 isoform X1 [K05725; EC 2.7.10.2]
  PTCRA (111543183): pre T-cell antigen receptor alpha isoform X1 [K06056]
  HDAC2 (111547314): histone deacetylase 2 [K06067; EC 3.5.1.98]
  HDAC1 (111547559): histone deacetylase 1 [K06067; EC 3.5.1.98]
  ITGAM (111525626): integrin alpha-M isoform X1 [K06461]
  FCGR1A (111543589): high affinity immunoglobulin gamma Fc receptor I isoform X1 [K06498]
  PROM1 (111539170): prominin-1 isoform X1 [K06532]
  TSPAN7 (111536305): tetraspanin-7 [K06571]
  ITGB7 (111541940): integrin beta-7 isoform X1 [K06590]
  CDKN2C (111524037): cyclin-dependent kinase 4 inhibitor C [K06622]
  CDKN1B (111552085): cyclin-dependent kinase inhibitor 1B isoform X1 [K06624]
  CDKN1A (111542983): cyclin-dependent kinase inhibitor 1 [K06625]
  CCNA1 (111540405): cyclin-A1 isoform X1 [K06627]
  CCNA2 (111546231): cyclin-A2 [K06627]
  MDM2 (111528609): E3 ubiquitin-protein ligase Mdm2 isoform X1 [K06643; EC 2.3.2.27]
  FOXO1 (111540508): forkhead box protein O1 [K07201]
  HHEX (111552204): hematopoietically-expressed homeobox protein HHEX [K08024]
  RUNX1 (111525572): runt-related transcription factor 1 isoform X1 [K08367]
  111523996: photoreceptor-specific nuclear receptor-like [K08524]
  111534772: retinoic acid receptor RXR-alpha [K08524]
  RXRB (111542907): retinoic acid receptor RXR-beta isoform X1 [K08525]
  RXRG (111539204): retinoic acid receptor RXR-gamma isoform X1 [K08526]
  RARA (111537451): retinoic acid receptor alpha isoform X1 [K08527]
  PPARG (111546909): peroxisome proliferator-activated receptor gamma isoform X1 [K08530]
  NR4A3 (111536408): nuclear receptor subfamily 4 group A member 3 [K08559]
  CDK14 (111552386): cyclin-dependent kinase 14 isoform X1 [K08821; EC 2.7.11.22]
  BMP2K (111549320): BMP-2-inducible protein kinase isoform X1 [K08854; EC 2.7.11.1]
  MAF (111552532): transcription factor Maf [K09035]
  ATF1 (111542004): cyclic AMP-dependent transcription factor ATF-1 isoform X1 [K09053]
  CEBPA (111553915): CCAAT/enhancer-binding protein alpha [K09055]
  TCF3 (111520667): transcription factor E2-alpha isoform X1 [K09063]
  TFE3 (111533676): transcription factor E3 [K09105]
  MYCN (111531308): N-myc proto-oncogene protein isoform X1 [K09109]
  KMT2A (111540209): histone-lysine N-methyltransferase 2A isoform X1 [K09186; EC 2.1.1.354]
  WT1 (111554699): Wilms tumor protein isoform X1 [K09234]
  REL (111553469): proto-oncogene c-Rel isoform X1 [K09254]
  RUNX2 (111543105): runt-related transcription factor 2 isoform X1 [K09278]
  HMGA2 (111551258): high mobility group protein HMGI-C isoform X1 [K09283]
  PAX8 (111528230): paired box protein Pax-8 isoform X1 [K09293]
  ZEB1 (111546648): zinc finger E-box-binding homeobox 1 isoform X1 [K09299]
  TLX1 (111538694): T-cell leukemia homeobox protein 1 isoform X1 [K09340]
  PBX1 (111539276): pre-B-cell leukemia transcription factor 1 isoform X1 [K09355]
  PAX3 (111546146): paired box protein Pax-3 isoform X1 [K09381]
  PAX7 (111547552): paired box protein Pax-7 isoform X1 [K09381]
  PAX5 (111536742): paired box protein Pax-5 isoform X1 [K09383]
  ETV1 (111545020): ETS translocation variant 1 isoform X1 [K09431]
  ERG (111525918): transcriptional regulator ERG isoform X1 [K09435]
  FLI1 (111540325): Friend leukemia integration 1 transcription factor [K09436]
  FEV (111546099): protein FEV [K09437]
  SPI1 (111544889): transcription factor PU.1 isoform X1 [K09438]
  MITF (111533368): microphthalmia-associated transcription factor isoform X2 [K09455]
  TMPRSS2 (111526259): transmembrane protease serine 2 isoform X1 [K09633; EC 3.4.21.122]
  CXCL8 (111531283): interleukin-8 [K10030]
  CEBPB (111521006): CCAAT/enhancer-binding protein beta [K10048]
  CEBPE (111554760): CCAAT/enhancer-binding protein epsilon [K10051]
  RUNX1T1 (111549695): CBFA2/RNUX1 translocation partner 1 [K10053]
  PML (111526997): protein PML isoform X1 [K10054; EC 2.3.2.-]
  ZBTB16 (111540155): zinc finger and BTB domain-containing protein 16 [K10055]
  JUP (111537394): junction plakoglobin [K10056]
  IGFBP3 (111552313): insulin-like growth factor-binding protein 3 isoform X1 [K10138]
  DDB2 (111544893): DNA damage-binding protein 2 isoform X1 [K10140]
  CCND2 (111535839): G1/S-specific cyclin-D2 [K10151]
  ZBTB17 (111527291): zinc finger and BTB domain-containing protein 17 isoform X1 [K10500]
  113223191: uncharacterized protein LOC113223191 [K10785]
  113223192: uncharacterized protein LOC113223192 [K10785]
  113223196: uncharacterized protein LOC113223196 [K10785]
  113223197: uncharacterized protein LOC113223197 [K10785]
  113223207: uncharacterized protein LOC113223207 [K10785]
  113223208: uncharacterized protein LOC113223208 [K10785]
  113223211: uncharacterized protein LOC113223211 [K10785]
  113223212: uncharacterized protein LOC113223212 [K10785]
  MPO (111537628): myeloperoxidase [K10789; EC 1.11.2.2]
  111524161: histone H3.3-like [K11253]
  111525968: uncharacterized protein LOC111525968 [K11253]
  111525974: histone H3.1 [K11253]
  111528251: histone H3.3 [K11253]
  111528597: histone H3 [K11253]
  111529482: histone H3.3-like [K11253]
  111530556: histone H3.3-like [K11253]
  H3-4 (111537052): histone H3.1 [K11253]
  H3-3A (111537075): histone H3.3 [K11253]
  111539450: histone H3.3-like [K11253]
  H3C1 (111541027): histone H3.1 [K11253]
  111541062: uncharacterized protein LOC111541062 [K11253]
  111541140: histone H3.1 [K11253]
  111541141: histone H3.1-like [K11253]
  111541848: histone H3.3-like [K11253]
  H3-3B (111542413): histone H3.3 [K11253]
  111543377: histone H3.3-like [K11253]
  111543591: histone H3 [K11253]
  111544435: histone H3.3 [K11253]
  111546946: histone H3.3 [K11253]
  111550559: histone H3.3-like [K11253]
  111551241: histone H3.3-like [K11253]
  111551242: histone H3.3-like [K11253]
  111551843: histone H3.3-like [K11253]
  111555854: histone H3.3-like [K11253]
  113219606: histone H3.1-like isoform X1 [K11253]
  113219742: histone H3.3-like [K11253]
  113219853: histone H3.3-like [K11253]
  113220785: histone H3.3-like [K11253]
  113225254: histone H3.3-like [K11253]
  113225275: histone H3.3-like [K11253]
  116418755: histone H3.Y-like [K11253]
  116418765: histone H3.Y [K11253]
  NSD2 (111539071): histone-lysine N-methyltransferase NSD2 isoform X1 [K11424; EC 2.1.1.357]
  DOT1L (111520730): histone-lysine N-methyltransferase, H3 lysine-79 specific isoform X1 [K11427; EC 2.1.1.360]
  111535634: histone demethylase UTY isoform X1 [K11447; EC 1.14.11.68]
  KDM6A (111536376): lysine-specific demethylase 6A isoform X1 [K11447; EC 1.14.11.68]
  JMJD1C (111537953): probable JmjC domain-containing histone demethylation protein 2C isoform X1 [K11449; EC 1.14.11.-]
  BMI1 (111549937): polycomb complex protein BMI-1 [K11459]
  SIN3A (111529695): paired amphipathic helix protein Sin3a isoform X1 [K11644]
  DDX5 (111542524): probable ATP-dependent RNA helicase DDX5 [K12823; EC 5.6.2.7]
  FUS (111525624): RNA-binding protein FUS isoform X1 [K13098]
  PRCC (111543807): proline-rich protein PRCC isoform X1 [K13105]
  EWSR1 (111525363): RNA-binding protein EWS isoform X1 [K13209]
  BAK1 (111542928): bcl-2 homologous antagonist/killer [K14021]
  NFKBIZ (111542808): NF-kappa-B inhibitor zeta isoform X1 [K14242]
  TAF15 (111525404): TATA-binding protein-associated factor 2N isoform X1 [K14651]
  MEN1 (111522336): menin isoform X1 [K14970]
  AFF1 (111530870): AF4/FMR2 family member 1 [K15184]
  MLLT1 (111522614): protein ENL [K15187]
  MLLT3 (111526142): protein AF-9 isoform X1 [K15187]
  CCNT2 (111527469): cyclin T [K15188]
  CCNT1 (111542055): cyclin T [K15188]
  SLC45A3 (111522697): solute carrier family 45, member 3 [K15379]
  ARNT2 (111527202): aryl hydrocarbon receptor nuclear translocator 2 isoform X1 [K15589]
  ETV4 (111525839): ETS translocation variant 4 isoform X1 [K15592]
  ETV5 (111523225): ETS translocation variant 5 isoform X1 [K15593]
  LYL1 (111523800): protein lyl-1 [K15604]
  KLF3 (111550924): Krueppel-like factor 3 isoform X1 [K15605]
  TLX3 (111547104): T-cell leukemia homeobox protein 3 [K15607]
  PBX3 (111545926): pre-B-cell leukemia transcription factor 3 isoform X1 [K15610]
  LMO2 (111521866): rhombotin-2 [K15612]
  MEIS1 (111550566): homeobox protein Meis1 isoform X1 [K15613]
  SIX1 (111554480): homeobox protein SIX1 [K15614]
  SIX4 (111554489): homeobox protein SIX4 isoform X1 [K15615]
  EYA1 (111520948): eyes absent homolog 1 isoform X2 [K15616; EC 3.1.3.48]
  LDB1 (111538835): LIM domain-binding protein 1 [K15617]
  BCL6 (111544273): B-cell lymphoma 6 protein [K15618]
  SPINT1 (111524255): Kunitz-type protease inhibitor 1 [K15619]
  BAIAP3 (111524156): BAI1-associated protein 3 [K15621]
  MLF1 (111550125): myeloid leukemia factor 1 [K15622]
  SS18L1 (111520530): calcium-responsive transactivator isoform X1 [K15623]
  SS18 (111539756): protein SSXT isoform X1 [K15623]
  NUPR1 (111526933): nuclear protein 1 isoform X1 [K15626]
  ASPSCR1 (111534755): tether containing UBX domain for GLUT4 [K15627]
  BIRC3 (111540065): baculoviral IAP repeat-containing protein 3 isoform X1 [K16060]
  BIRC2 (111540066): baculoviral IAP repeat-containing protein 2/3 [K16060]
  HOXA10 (111551863): homeobox protein Hox-A10 [K17443]
  ID2 (111531652): DNA-binding protein inhibitor ID-2 isoform X1 [K17693]
  DUSP6 (111549631): dual specificity protein phosphatase 6 isoform X1 [K21946; EC 3.1.3.16, 3.1.3.48]
  HOXA9 (111551864): homeobox protein Hox-A9 [K21950]
  HOXA11 (111551846): homeobox protein Hox-A11 [K21951]
  BCL11B (111538285): B-cell lymphoma/leukemia 11B isoform X1 [K22046]

Name of this pathway: Transcriptional misregulation in cancer - Piliocolobus tephrosceles (Ugandan red Colobus)
KEGG pathway pteh05202
Class: Human Diseases > Cancer: overview
